NAD(+) biosynthesis in Tepidiforma thermophila

Class: Cofactor biosynthesis. Proteins placed by automatic annotation (unreviewed entries).

Sub-pathway: iminoaspartate from L-aspartate (oxidase route)
Step 1 of 1: L-aspartate oxidase (EC 1.4.3.16). Genes: A9A59_1953 (A0A2A9HHV0)
  L-aspartate + O2 = iminosuccinate + H2O2 [RHEA:25876]

Sub-pathway: quinolinate from iminoaspartate
Step 1 of 1: quinolinate synthase (EC 2.5.1.72). Genes: nadA (A9A59_2023, A0A2A9HI12)
  iminosuccinate + dihydroxyacetone phosphate = quinolinate + phosphate + 2 H2O + H(+) [RHEA:25888]

Sub-pathway: nicotinate D-ribonucleotide from quinolinate
Step 1 of 1: nicotinate-nucleotide diphosphorylase (carboxylating) (EC 2.4.2.19). Genes: A9A59_1954 (A0A2A9HH74)
  nicotinate beta-D-ribonucleotide + CO2 + diphosphate = quinolinate + 5-phospho-alpha-D-ribose 1-diphosphate + 2 H(+) [RHEA:12733]

Sub-pathway: deamido-NAD(+) from nicotinate D-ribonucleotide
Step 1 of 1: nicotinate-nucleotide adenylyltransferase (EC 2.7.7.18). Genes: nadD (A9A59_0123, A0A2A9HCS2)
  nicotinate beta-D-ribonucleotide + ATP + H(+) = deamido-NAD(+) + diphosphate [RHEA:22860]

Sub-pathway: NAD(+) from deamido-NAD(+) (L-Gln route)
Step 1 of 1: NAD(+) synthase (glutamine-hydrolyzing) (EC 6.3.5.1). Genes: nadE (A9A59_1270, A0A2A9HFZ3)
  deamido-NAD(+) + L-glutamine + ATP + H2O = L-glutamate + AMP + diphosphate + NAD(+) + H(+) [RHEA:24384]
